L-ascorbate biosynthesis in Amycolatopsis panacis

Class: Cofactor biosynthesis. Proteins placed by automatic annotation (unreviewed entries).

Other members. Genes: D5S19_02845 (A0A419IAH2)
